One subsystem of Path2Models BMID000000142524, a genome-scale metabolic model of Erwinia pyrifoliae (strain DSM 12163 / CIP 106111 / Ep16/96): 14 reactions and 10 genes.
The model assigns no subsystems; reactions are grouped by the KEGG pathway of their KEGG reaction, so a group may be only a fragment of its pathway. Arrows are two-way because the pipeline did not curate directions.

1. UDP-N-acetylmuramoyl-L-alanyl-D-glutamyl-meso-2,6-diaminoheptanedioate:D-alanyl-D-alanine ligase(ADP-forming), EC 6.3.2.10, 6.3.2.15
   H(+) + UDP-N-acetylmuramoyl-L-alanyl-D-glutamyl-6-carboxy-L-lysyl-D-alanyl-D-alanine + ADP + phosphate <=> UDP-N-acetylmuramoyl-L-alanyl-D-gamma-glutamyl-meso-2,6-diaminoheptanedioate(4-) + ATP + D-alanyl-D-alanine  (intracellular)
   Genes: EPYR_00782
   KEGG R04617

2. D-alanine:D-alanine ligase (ADP-forming), EC 6.3.2.4
   H(+) + D-alanyl-D-alanine + ADP + phosphate <=> 2 D-alanine zwitterion + ATP  (intracellular)
   Genes: EPYR_00788
   KEGG R01150

3. UDP-N-acetylmuramoyl-L-alanyl-D-glutamyl-L-lysine:alanyl-D-alanine ligase (ADP-forming), EC 6.3.2.10
   H(+) + ADP + UDP-N-acetyl-alpha-D-muramoyl-L-alanyl-gamma-D-glutamyl-L-lysyl-D-alanyl-D-alanine + phosphate <=> ATP + D-alanyl-D-alanine + UDP-N-acetylmuramoyl-L-alanyl-D-gamma-glutamyl-L-lysine(3-)  (intracellular)
   Genes: EPYR_00782
   KEGG R04573

4. UDP-N-acetylmuramoyl-L-alanyl-D-glutamate:(L)-meso-2,6-diaminoheptanedioate gamma-ligase (ADP-forming), EC 6.3.2.13
   H(+) + UDP-N-acetylmuramoyl-L-alanyl-D-gamma-glutamyl-meso-2,6-diaminoheptanedioate(4-) + ADP + phosphate <=> ATP + meso-2,6-diaminopimelic acid dizwitterion + UDP-N-acetylmuramoyl-L-alanyl-D-glutamate(4-)  (intracellular)
   Genes: EPYR_00781
   KEGG R02788

5. UDP-N-acetylmuramoyl-L-alanine:D-glutamate ligase(ADP-forming), EC 6.3.2.9
   H(+) + ADP + phosphate + UDP-N-acetylmuramoyl-L-alanyl-D-glutamate(4-) <=> UDP-N-acetylmuramoyl-L-alaninate(3-) + ATP + D-glutamate  (intracellular)
   Genes: EPYR_00784
   KEGG R02783

6. UDP-N-acetylmuramate:L-alanine ligase (ADP-forming), EC 6.3.2.8
   H(+) + UDP-N-acetylmuramoyl-L-alaninate(3-) + ADP + phosphate <=> ATP + L-alanine zwitterion + UDP-N-acetyl-alpha-D-muramate  (intracellular)
   Genes: EPYR_00787
   KEGG R03193

7. UDP-N-acetylmuramate:NADP+ oxidoreductase, EC 1.1.1.158
   H(+) + NADH(2-) + UDP-N-acetyl-3-O-(1-carboxylatovinyl)-alpha-D-glucosamine <=> UDP-N-acetyl-alpha-D-muramate + NAD(+)  (intracellular)
   Genes: EPYR_00248
   KEGG R03191

8. UDP-N-acetylmuramate:NADP+ oxidoreductase, EC 1.1.1.158
   H(+) + UDP-N-acetyl-3-O-(1-carboxylatovinyl)-alpha-D-glucosamine + NADPH <=> NADP(+) + UDP-N-acetyl-alpha-D-muramate  (intracellular)
   Genes: EPYR_00248
   KEGG R03192

9. undecaprenyl-diphosphate phosphohydrolase, EC 3.6.1.27
   H2O + Undecaprenyl diphosphate <=> H(+) + ditrans,octacis-undecaprenyl phosphate + phosphate  (intracellular)
   Genes: EPYR_00444
   KEGG R05627

10. UDPMurAc(oyl-L-Ala-D-gamma-Glu-L-Lys-D-Ala-D-Ala):undecaprenyl-phosphate phospho-N-acetylmuramoyl-pentapeptide-transferase, EC 2.7.8.13
   undecaprenyldiphosphonato-N-acetylmuramoyl-L-alanyl-D-gamma-glutamyl-L-lysyl-D-alanyl-D-alanine + UMP(2-) <=> UDP-N-acetyl-alpha-D-muramoyl-L-alanyl-gamma-D-glutamyl-L-lysyl-D-alanyl-D-alanine + ditrans,octacis-undecaprenyl phosphate  (intracellular)
   Genes: EPYR_00783
   KEGG R05629

11. UDP-N-acetylmuramoyl-L-alanyl-gamma-D-glutamyl-meso-2,6-diaminopimeloyl-D-alanyl-D-alanine:undecaprenyl-phosphate phospho-N-acetylmuramoyl-pentapeptide-transferase, EC 2.7.8.13
   UDP-N-acetylmuramoyl-L-alanyl-D-glutamyl-6-carboxy-L-lysyl-D-alanyl-D-alanine + ditrans,octacis-undecaprenyl phosphate <=> N-acetylmuramoyl-L-alanyl-D-glutamyl-meso-2,6-diaminopimelyl-D-alanyl-D-alanine-diphosphoundecaprenol + UMP(2-)  (intracellular)
   Genes: EPYR_00783
   KEGG R05630

12. UDP-N-acetyl-D-glucosamine:undecaprenyl-diphospho-N-acetylmuramoyl-L-alanyl-gamma-D-glutamyl-meso-2,6-diaminopimeloyl-D-alanyl-D-alanine 4-beta-N-acetylglucosaminlytransferase, EC 2.4.1.227
   H(+) + N-acetylmuramoyl-L-alanyl-D-glutamyl-meso-2,6-diaminopimelyl-D-alanyl-D-alanine-diphosphoundecaprenyl-N-acetylglucosamine + UDP <=> N-acetylmuramoyl-L-alanyl-D-glutamyl-meso-2,6-diaminopimelyl-D-alanyl-D-alanine-diphosphoundecaprenol + UDP-N-acetyl-alpha-D-glucosamine(2-)  (intracellular)
   Genes: EPYR_00786
   KEGG R05032, R06174

13. Phosphoenolpyruvate:UDP-N-acetyl-D-glucosamine 1-carboxyvinyl-transferase, EC 2.5.1.7
   UDP-N-acetyl-alpha-D-glucosamine(2-) + phosphoenolpyruvate <=> UDP-N-acetyl-3-O-(1-carboxylatovinyl)-alpha-D-glucosamine + phosphate  (intracellular)
   Genes: EPYR_00355
   KEGG R00660

14. UDP-N-acetyl-D-glucosamine:N-acetyl-alpha-D-muramyl(oyl-L-Ala-gamma-D-Glu-L-Lys-D-Ala-D-Ala)-diphosphoundecaprenol 4-beta-N-acetylglucosaminlytransferase, EC 2.4.1.227
   H(+) + undecaprenyldiphosphonato-N-acetyl-(N-acetylglucosaminyl)muramoyl-L-alanyl-gamma-D-glutamyl-L-lysyl-D-alanyl-D-alanine + UDP <=> undecaprenyldiphosphonato-N-acetylmuramoyl-L-alanyl-D-gamma-glutamyl-L-lysyl-D-alanyl-D-alanine + UDP-N-acetyl-alpha-D-glucosamine(2-)  (intracellular)
   Genes: EPYR_00786
   KEGG R05662, R06173

Genes: EPYR_00782, EPYR_00781, EPYR_00787, EPYR_00784, EPYR_00788, EPYR_00355, EPYR_00248, EPYR_00444, EPYR_00786, EPYR_00783

Subsystem: Peptidoglycan biosynthesis